Reactions with no subsystem in Paraburkholderia fungorum (part 1 of 2)
Subsystem of Paraburkholderia_fungorum_MAG_01__testmultiplegenomes_RAST_fbamodel_SEED_model (TheMEMOLab/SalmonMicrobialGenomeAtlas_SMGA), a genome-scale metabolic model of Paraburkholderia fungorum. It holds 209 reactions and 164 genes.

1. succinate dehyrdogenase
   FADH2 + Ubiquinone-8 -> FAD + H+ + Ubiquinol-8  (cytosol_0)
   Genes: Paraburkholderia_fungorum_MAG_01__testmultiplegenomes.RAST.CDS.1954 or Paraburkholderia_fungorum_MAG_01__testmultiplegenomes.RAST.CDS.1953

2. Glycolate oxidase
   Glycolate + Ubiquinone-8 -> Glyoxalate + Ubiquinol-8  (cytosol_0)
   Genes: Paraburkholderia_fungorum_MAG_01__testmultiplegenomes.RAST.CDS.2003 and Paraburkholderia_fungorum_MAG_01__testmultiplegenomes.RAST.CDS.2001 and Paraburkholderia_fungorum_MAG_01__testmultiplegenomes.RAST.CDS.2002

3. aldehyde dehydrogenase (glyoxylate, NAD)
   H2O + NAD + Glyoxalate <-> NADH + 2 H+ + Oxalate  (cytosol_0)
   Genes: Paraburkholderia_fungorum_MAG_01__testmultiplegenomes.RAST.CDS.780 or Paraburkholderia_fungorum_MAG_01__testmultiplegenomes.RAST.CDS.1442 or Paraburkholderia_fungorum_MAG_01__testmultiplegenomes.RAST.CDS.1228 or Paraburkholderia_fungorum_MAG_01__testmultiplegenomes.RAST.CDS.1515 or Paraburkholderia_fungorum_MAG_01__testmultiplegenomes.RAST.CDS.2208 or Paraburkholderia_fungorum_MAG_01__testmultiplegenomes.RAST.CDS.1016

4. RXN-13329
   NH3 + Glyoxalate -> H2O + Iminoglycine  (cytosol_0)
   Genes: unknown gene

5. 3-Hydroxy-2-methylpropanoate:NAD+ oxidoreductase, EC 1.1.1.31
   NAD + 3-Hydroxyisobutyrate <-> NADH + H+ + 3-Oxo-2-methylpropanoate  (cytosol_0)
   Genes: Paraburkholderia_fungorum_MAG_01__testmultiplegenomes.RAST.CDS.915 or Paraburkholderia_fungorum_MAG_01__testmultiplegenomes.RAST.CDS.105

6. protein dithiol NADP plus oxidoreductase, EC 1.8.1.8
   NADP + Protein dithiol <-> NADPH + H+ + Protein disulfide  (cytosol_0)
   Genes: Paraburkholderia_fungorum_MAG_01__testmultiplegenomes.RAST.CDS.1643

7. FACOAL160(ISO), EC 6.2.1.3
   ATP + CoA + fa6 -> PPi + AMP + fa6coa  (cytosol_0)
   Genes: Paraburkholderia_fungorum_MAG_01__testmultiplegenomes.RAST.CDS.1544 or Paraburkholderia_fungorum_MAG_01__testmultiplegenomes.RAST.CDS.593 or Paraburkholderia_fungorum_MAG_01__testmultiplegenomes.RAST.CDS.1070 or Paraburkholderia_fungorum_MAG_01__testmultiplegenomes.RAST.CDS.1337

8. Acyl carrier protein acetyltransferase
   CoA + Myristoyl-ACP <-> Myristoyl-CoA + ACP  (cytosol_0)
   Genes: Paraburkholderia_fungorum_MAG_01__testmultiplegenomes.RAST.CDS.489

9. stearyl-ACP:[acyl-carrier-protein] transferase, EC 2.3.1.3
   CoA + H+ + Octodecanoyl-ACP <-> strcoa + ACP  (cytosol_0)
   Genes: Paraburkholderia_fungorum_MAG_01__testmultiplegenomes.RAST.CDS.489

10. acyl-[acyl-carrier-protein] synthetase  (n-C16:1), EC 6.2.1.20
   ATP + ACP + hexadecenoate -> PPi + AMP + 2 H+ + Hexadecenoyl-ACP  (cytosol_0)
   Genes: Paraburkholderia_fungorum_MAG_01__testmultiplegenomes.RAST.CDS.158 or (Paraburkholderia_fungorum_MAG_01__testmultiplegenomes.RAST.CDS.1151 or Paraburkholderia_fungorum_MAG_01__testmultiplegenomes.RAST.CDS.1150 or Paraburkholderia_fungorum_MAG_01__testmultiplegenomes.RAST.CDS.487)

11. palmitate acyl carrier protein ligase, EC 6.2.1.20
   ATP + Palmitate + ACP -> PPi + AMP + 2 H+ + Palmitoyl-ACP  (cytosol_0)
   Genes: Paraburkholderia_fungorum_MAG_01__testmultiplegenomes.RAST.CDS.158

12. glycerol-3-phosphate acyltransferase (C16:0), EC 2.3.1.15
   2 H+ + Glycerol-3-phosphate + Palmitoyl-ACP -> ACP + 1-hexadecanoyl-sn-glycerol 3-phosphate  (cytosol_0)
   Genes: Paraburkholderia_fungorum_MAG_01__testmultiplegenomes.RAST.CDS.1151 or Paraburkholderia_fungorum_MAG_01__testmultiplegenomes.RAST.CDS.1150 or Paraburkholderia_fungorum_MAG_01__testmultiplegenomes.RAST.CDS.487

13. acyl-[acyl-carrier-protein] synthetase  (n-C8:0), EC 6.2.1.20, 6.2.1.47
   ATP + octanoate + ACP -> PPi + AMP + H+ + Octanoyl-ACP  (cytosol_0)
   Genes: Paraburkholderia_fungorum_MAG_01__testmultiplegenomes.RAST.CDS.158

14. laurate acyl carrier protein ligase, EC 6.2.1.20
   ATP + ddca + ACP -> PPi + AMP + H+ + Dodecanoyl-ACP  (cytosol_0)
   Genes: (Paraburkholderia_fungorum_MAG_01__testmultiplegenomes.RAST.CDS.1150 or Paraburkholderia_fungorum_MAG_01__testmultiplegenomes.RAST.CDS.1151 or Paraburkholderia_fungorum_MAG_01__testmultiplegenomes.RAST.CDS.487) or Paraburkholderia_fungorum_MAG_01__testmultiplegenomes.RAST.CDS.158

15. glycerol-3-phosphate acyltransferase (C12:0), EC 2.3.1.15
   Glycerol-3-phosphate + Dodecanoyl-ACP -> ACP + 1-dodecanoyl-sn-glycerol 3-phosphate  (cytosol_0)
   Genes: Paraburkholderia_fungorum_MAG_01__testmultiplegenomes.RAST.CDS.1150 or Paraburkholderia_fungorum_MAG_01__testmultiplegenomes.RAST.CDS.487 or Paraburkholderia_fungorum_MAG_01__testmultiplegenomes.RAST.CDS.1151

16. acyl-[acyl-carrier-protein] synthetase  (n-C14:1), EC 6.2.1.20
   ATP + ACP + tetradecenoate -> PPi + AMP + 2 H+ + Tetradecenoyl-ACP  (cytosol_0)
   Genes: Paraburkholderia_fungorum_MAG_01__testmultiplegenomes.RAST.CDS.1151 or Paraburkholderia_fungorum_MAG_01__testmultiplegenomes.RAST.CDS.1150 or Paraburkholderia_fungorum_MAG_01__testmultiplegenomes.RAST.CDS.487

17. glycerol-3-phosphate acyltransferase (C14:1), EC 2.3.1.15
   2 H+ + Glycerol-3-phosphate + Tetradecenoyl-ACP -> ACP + 1-tetradec-7-enoyl-sn-glycerol 3-phosphate  (cytosol_0)
   Genes: Paraburkholderia_fungorum_MAG_01__testmultiplegenomes.RAST.CDS.1150 or Paraburkholderia_fungorum_MAG_01__testmultiplegenomes.RAST.CDS.487 or Paraburkholderia_fungorum_MAG_01__testmultiplegenomes.RAST.CDS.1151

18. [Acyl-carrier-protein] acetyltransferase
   Lauroyl-CoA + ACP -> Dodecanoyl-ACP + CoA  (cytosol_0)
   Genes: unknown gene

19. GramNegativeBiomass auto biomass
   0.0199592 dCTP + 0.00280616 Ubiquinone-8 + 0.00280616 Tetrahydrofolate + 0.285438 L-Lysine + 35.5403 H2O + Protein biosynthesis + 0.00280616 ACP + 0.50987 Glycine + 0.00280616 Riboflavin + 0.00280616 NAD + DNA replication + 0.120677 L-Tyrosine + 0.219088 L-Glutamate + 0.00280616 Mg + 0.00280616 Sulfate + 0.00280616 Calomide + 0.0199592 dGTP + 0.0120781 TTP + 0.00280616 Putrescine + 0.00280616 FAD + 0.00280616 GSH + 0.00280616 Cu2+ + 0.00280616 BIOT + RNA transcription + 0.00280616 5-Methyltetrahydrofolate + 0.00280616 Fe2+ + 0.00280616 Siroheme + 0.241799 L-Isoleucine + 0.375389 L-Leucine + 0.135407 GTP + 0.184355 L-Proline + 0.00280616 FMN + 0.00280616 Co2+ + 0.427934 L-Alanine + 0.00280616 10-Formyltetrahydrofolate + 0.0311453 Phosphatidylglycerol dioctadecanoyl + 0.00280616 UDP-N-acetylglucosamine + 0.0472019 L-Tryptophan + 0.00280616 TPP + 0.352233 L-Valine + 0.00280616 Ca2+ + 0.179456 L-Serine + 0.00280616 CoA + 0.0250106 core oligosaccharide lipid A + 0.0311453 Stearoylcardiolipin (B. subtilis) + 0.219088 L-Glutamine + 0.127801 L-Methionine + 0.0792636 L-Histidine + 0.154519 L-Phenylalanine + 0.00280616 NADP + 0.00280616 fe3 + 0.00280616 Menaquinone 8 + 0.246697 L-Arginine + 0.00280616 Zn2+ + 0.00280616 2-Demethylmenaquinone 8 + 40.1102 ATP + 0.0250106 Peptidoglycan polymer (n subunits) + 0.200831 L-Asparagine + 0.00280616 Mn2+ + 0.0761465 L-Cysteine + 0.200831 L-Aspartate + 0.00280616 Spermidine + 0.00280616 Heme + 0.0250106 Bactoprenyl diphosphate + 0.00280616 S-Adenosyl-L-methionine + 0.00280616 K+ + 0.211073 L-Threonine + 0.0841036 CTP + 0.0311453 phosphatidylethanolamine dioctadecanoyl + 0.00280616 Pyridoxal phosphate + 0.0120781 dATP + 0.00280616 Cl- + 0.0908319 UTP -> Biomass + 40 ADP + 39.9972 Phosphate + 0.0250106 Peptidoglycan polymer (n-1 subunits) + 0.00280616 apo-ACP + 40 H+ + 0.484593 PPi + 0.00280616 Cobinamide + 0.00280616 Dimethylbenzimidazole  (cytosol_0)

20. Peptidoglycan subunit synthesis
   Undecaprenyl-diphospho-N-acetylmuramoyl--N-acetylglucosamine-L-ala-D-glu-meso-2-6-diaminopimeloyl-D-ala-D-ala + Peptidoglycan polymer (n-1 subunits) <-> Bactoprenyl diphosphate + Peptidoglycan polymer (n subunits)  (cytosol_0)
   Genes: Paraburkholderia_fungorum_MAG_01__testmultiplegenomes.RAST.CDS.1654

21. Lysophospholipase L1 (2-acylglycerophosphotidate, n-C14:1) (periplasm), EC 3.1.1.5
   H2O + 1-tetradec-7-enoyl-sn-glycerol 3-phosphate -> 2 H+ + Glycerol-3-phosphate + tetradecenoate  (cytosol_0)
   Genes: Paraburkholderia_fungorum_MAG_01__testmultiplegenomes.RAST.CDS.1221

22. glycerol-3-phosphate dehydrogenase (menaquinone-8), EC 1.1.99.5
   Glycerol-3-phosphate + Menaquinone 8 -> Glycerone-phosphate + Menaquinol 8  (cytosol_0)
   Genes: Paraburkholderia_fungorum_MAG_01__testmultiplegenomes.RAST.CDS.2127

23. fumarate reductase, EC 1.3.99.1
   Fumarate + Menaquinol 8 <-> Succinate + Menaquinone 8  (cytosol_0)
   Genes: Paraburkholderia_fungorum_MAG_01__testmultiplegenomes.RAST.CDS.1954 and Paraburkholderia_fungorum_MAG_01__testmultiplegenomes.RAST.CDS.1953

24. fumarate reductase, EC 1.3.99.1
   Fumarate + 2-Demethylmenaquinol 8 <-> Succinate + 2-Demethylmenaquinone 8  (cytosol_0)
   Genes: Paraburkholderia_fungorum_MAG_01__testmultiplegenomes.RAST.CDS.1953 and Paraburkholderia_fungorum_MAG_01__testmultiplegenomes.RAST.CDS.1954

25. quinone reductase, EC 1.6.5.2, 1.6.5.3
   NADH + H+ + 2-Demethylmenaquinone 8 -> NAD + 2-Demethylmenaquinol 8  (cytosol_0)
   Genes: Paraburkholderia_fungorum_MAG_01__testmultiplegenomes.RAST.CDS.1883

26. Glycolate oxidase
   Glycolate + 2-Demethylmenaquinone 8 -> Glyoxalate + 2-Demethylmenaquinol 8  (cytosol_0)
   Genes: Paraburkholderia_fungorum_MAG_01__testmultiplegenomes.RAST.CDS.2001 and Paraburkholderia_fungorum_MAG_01__testmultiplegenomes.RAST.CDS.2003 and Paraburkholderia_fungorum_MAG_01__testmultiplegenomes.RAST.CDS.2002

27. S-adenosylmethione:2-demethylmenaquinone methyltransferase
   S-Adenosyl-L-methionine + 2-Demethylmenaquinone 8 -> H+ + Menaquinone 8 + S-Adenosyl-homocysteine  (cytosol_0)
   Genes: unknown gene

28. NADH dehydrogenase (menaquinone-8 & 0 protons), EC 1.6.5.3
   NADH + H+ + Menaquinone 8 -> NAD + Menaquinol 8  (cytosol_0)
   Genes: Paraburkholderia_fungorum_MAG_01__testmultiplegenomes.RAST.CDS.1883

29. Glycolate oxidase
   Glycolate + Menaquinone 8 -> Glyoxalate + Menaquinol 8  (cytosol_0)
   Genes: Paraburkholderia_fungorum_MAG_01__testmultiplegenomes.RAST.CDS.2002 and Paraburkholderia_fungorum_MAG_01__testmultiplegenomes.RAST.CDS.2001 and Paraburkholderia_fungorum_MAG_01__testmultiplegenomes.RAST.CDS.2003

30. isopentadecanoyl-CDPdiacylglycerol:sn-glycerol-3-phosphate 3-phosphatidyltransferase, EC 2.7.8.5
   Glycerol-3-phosphate + CDP-1,2-diisopentadecanoylglycerol <-> CMP + Diisopentadecanoylphosphatidylglycerophosphate  (cytosol_0)
   Genes: Paraburkholderia_fungorum_MAG_01__testmultiplegenomes.RAST.CDS.465

31. isopentadecanoyl-Phosphatidylglycerophosphate phosphohydrolase, EC 3.1.3.27
   H2O + Diisopentadecanoylphosphatidylglycerophosphate -> Phosphate + H+ + Diisopentadecanoylphosphatidylglycerol  (cytosol_0)
   Genes: Paraburkholderia_fungorum_MAG_01__testmultiplegenomes.RAST.CDS.2043

32. Lysophospholipase L2 (2-acylglycerophosphotidate, n-C12:0), EC 3.1.1.5
   H2O + 2-dodecanoyl-sn-glycerol 3-phosphate <-> 2 H+ + Glycerol-3-phosphate + ddca  (cytosol_0)
   Genes: Paraburkholderia_fungorum_MAG_01__testmultiplegenomes.RAST.CDS.1221

33. Lysophospholipase L1 (2-acylglycerophosphotidate, n-C12:0) (periplasm), EC 3.1.1.5
   H2O + 1-dodecanoyl-sn-glycerol 3-phosphate <-> H+ + Glycerol-3-phosphate + ddca  (cytosol_0)
   Genes: Paraburkholderia_fungorum_MAG_01__testmultiplegenomes.RAST.CDS.1221

34. Lysophospholipase L2 (2-acylglycerophosphotidate, n-C18:1), EC 3.1.1.5
   H2O + 2-octadec-11-enoyl-sn-glycerol 3-phosphate <-> 2 H+ + Glycerol-3-phosphate + octadecenoate  (cytosol_0)
   Genes: Paraburkholderia_fungorum_MAG_01__testmultiplegenomes.RAST.CDS.1221

35. Lysophospholipase L1 (2-acylglycerophosphotidate, n-C18:1) (periplasm), EC 3.1.1.5
   H2O + 1-octadec-11-enoyl-sn-glycerol 3-phosphate <-> 2 H+ + Glycerol-3-phosphate + octadecenoate  (cytosol_0)
   Genes: Paraburkholderia_fungorum_MAG_01__testmultiplegenomes.RAST.CDS.1221

36. anteisopentadecanoyl-CDPdiacylglycerol:sn-glycerol-3-phosphate 3-phosphatidyltransferase, EC 2.7.8.5
   Glycerol-3-phosphate + CDP-1,2-dianteisopentadecanoylglycerol <-> CMP + Dianteisopentadecanoylphosphatidylglycerophosphate  (cytosol_0)
   Genes: Paraburkholderia_fungorum_MAG_01__testmultiplegenomes.RAST.CDS.465

37. anteisopentadecanoyl-Phosphatidylglycerophosphate phosphohydrolase, EC 3.1.3.27
   H2O + Dianteisopentadecanoylphosphatidylglycerophosphate -> Phosphate + H+ + Dianteisopentadecanoylphosphatidylglycerol  (cytosol_0)
   Genes: Paraburkholderia_fungorum_MAG_01__testmultiplegenomes.RAST.CDS.2043

38. Lysophospholipase L1 (2-acylglycerophosphotidate, n-C16:0) (periplasm), EC 3.1.1.5
   H2O + 1-hexadecanoyl-sn-glycerol 3-phosphate <-> 2 H+ + Glycerol-3-phosphate + Palmitate  (cytosol_0)
   Genes: Paraburkholderia_fungorum_MAG_01__testmultiplegenomes.RAST.CDS.1221

39. Phosphatidylglycerol synthase (n-C16:0), EC 2.7.8.5
   Glycerol-3-phosphate + CDP-1,2-dihexadecanoylglycerol <-> CMP + Phosphatidylglycerophosphate dihexadecanoyl  (cytosol_0)
   Genes: Paraburkholderia_fungorum_MAG_01__testmultiplegenomes.RAST.CDS.465

40. phosphatidylglycerol phosphate phosphatase (n-C16:0), EC 3.1.3.27
   H2O + Phosphatidylglycerophosphate dihexadecanoyl -> Phosphate + H+ + Phosphatidylglycerol dihexadecanoyl  (cytosol_0)
   Genes: Paraburkholderia_fungorum_MAG_01__testmultiplegenomes.RAST.CDS.2043

41. apolipoprotein N-acyltransferase (phosphatidylglycerol, periplasm)
   applipoprotein + Phosphatidylglycerol dihexadecanoyl <-> H+ + Lipoprotein + 2-Acyl-sn-glycero-3-phosphoglycerol hexadecanoyl  (cytosol_0)
   Genes: Paraburkholderia_fungorum_MAG_01__testmultiplegenomes.RAST.CDS.2110

42. apolipoprotein N-acyltransferase (phosphatidylethanolamine, periplasm)
   applipoprotein + phosphatidylethanolamine dihexadecanoyl <-> H+ + Lipoprotein + 2-Acyl-sn-glycero-3-phosphoethanolamine (n-C16:0)  (cytosol_0)
   Genes: Paraburkholderia_fungorum_MAG_01__testmultiplegenomes.RAST.CDS.2110

43. Lysophospholipase L2 (2-acylglycerophosphoethanolamine, n-C16:0), EC 3.1.1.5
   H2O + 2-Acyl-sn-glycero-3-phosphoethanolamine (n-C16:0) <-> H+ + Palmitate + Glycerophosphoethanolamine  (cytosol_0)
   Genes: Paraburkholderia_fungorum_MAG_01__testmultiplegenomes.RAST.CDS.1221

44. 2-acyl-glycerophospho-glycerol acyltransferase (n-C16:0), EC 2.3.1.40
   ATP + Palmitate + 2-Acyl-sn-glycero-3-phosphoglycerol hexadecanoyl -> PPi + AMP + H+ + Phosphatidylglycerol dihexadecanoyl  (cytosol_0)
   Genes: Paraburkholderia_fungorum_MAG_01__testmultiplegenomes.RAST.CDS.158

45. 2-acyl-glycerophospho-ethanolamine acyltransferase (n-C16:0), EC 2.3.1.40
   ATP + Palmitate + 2-Acyl-sn-glycero-3-phosphoethanolamine (n-C16:0) -> PPi + AMP + H+ + phosphatidylethanolamine dihexadecanoyl  (cytosol_0)
   Genes: Paraburkholderia_fungorum_MAG_01__testmultiplegenomes.RAST.CDS.158

46. Lysophospholipase L2 (2-acylglycerophosphotidate, n-C16:0), EC 3.1.1.5
   H2O + 2-hexadecanoyl-sn-glycerol 3-phosphate <-> 2 H+ + Glycerol-3-phosphate + Palmitate  (cytosol_0)
   Genes: Paraburkholderia_fungorum_MAG_01__testmultiplegenomes.RAST.CDS.1221

47. Phosphatidylglycerol synthase (n-C18:1), EC 2.7.8.5
   Glycerol-3-phosphate + CDP-1,2-dioctadec-11-enoylglycerol <-> CMP + Phosphatidylglycerophosphate dioctadec-11-enoyl  (cytosol_0)
   Genes: Paraburkholderia_fungorum_MAG_01__testmultiplegenomes.RAST.CDS.465

48. phosphatidylglycerol phosphate phosphatase (n-C18:1), EC 3.1.3.27
   H2O + Phosphatidylglycerophosphate dioctadec-11-enoyl -> Phosphate + H+ + Phosphatidylglycerol dioctadec-11-enoyl  (cytosol_0)
   Genes: Paraburkholderia_fungorum_MAG_01__testmultiplegenomes.RAST.CDS.2043

49. Lysophospholipase L2 (2-acylglycerophosphotidate, n-C18:0), EC 3.1.1.5
   H2O + 2-octadecanoyl-sn-glycerol 3-phosphate <-> 2 H+ + Glycerol-3-phosphate + ocdca  (cytosol_0)
   Genes: Paraburkholderia_fungorum_MAG_01__testmultiplegenomes.RAST.CDS.1221

50. Lysophospholipase L1 (2-acylglycerophosphotidate, n-C18:0) (periplasm), EC 3.1.1.5
   H2O + 1-octadecanoyl-sn-glycerol 3-phosphate <-> H+ + Glycerol-3-phosphate + ocdca  (cytosol_0)
   Genes: Paraburkholderia_fungorum_MAG_01__testmultiplegenomes.RAST.CDS.1221

51. isohexadecanoyl-CDPdiacylglycerol:sn-glycerol-3-phosphate 3-phosphatidyltransferase, EC 2.7.8.5
   Glycerol-3-phosphate + CDP-1,2-diisohexadecanoylglycerol <-> CMP + Diisohexadecanoylphosphatidylglycerophosphate  (cytosol_0)
   Genes: Paraburkholderia_fungorum_MAG_01__testmultiplegenomes.RAST.CDS.465

52. isohexadecanoyl-Phosphatidylglycerophosphate phosphohydrolase, EC 3.1.3.27
   H2O + Diisohexadecanoylphosphatidylglycerophosphate -> Phosphate + H+ + Diisohexadecanoylphosphatidylglycerol  (cytosol_0)
   Genes: Paraburkholderia_fungorum_MAG_01__testmultiplegenomes.RAST.CDS.2043

53. Lysophospholipase L2 (2-acylglycerophosphotidate, n-C16:1), EC 3.1.1.5
   H2O + 2-hexadec-9-enoyl-sn-glycerol 3-phosphate <-> 2 H+ + Glycerol-3-phosphate + hexadecenoate  (cytosol_0)
   Genes: Paraburkholderia_fungorum_MAG_01__testmultiplegenomes.RAST.CDS.1221

54. Phosphatidylglycerol synthase (n-C18:0), EC 2.7.8.5
   Glycerol-3-phosphate + CDP-1,2-dioctadecanoylglycerol <-> CMP + Phosphatidylglycerophosphate dioctadecanoyl  (cytosol_0)
   Genes: Paraburkholderia_fungorum_MAG_01__testmultiplegenomes.RAST.CDS.465

55. phosphatidylglycerol phosphate phosphatase (n-C18:0), EC 3.1.3.27
   H2O + Phosphatidylglycerophosphate dioctadecanoyl -> Phosphate + H+ + Phosphatidylglycerol dioctadecanoyl  (cytosol_0)
   Genes: Paraburkholderia_fungorum_MAG_01__testmultiplegenomes.RAST.CDS.2043

56. stearoyl-cardiolipin synthase
   2 Phosphatidylglycerol dioctadecanoyl -> Glycerol + Stearoylcardiolipin (B. subtilis)  (cytosol_0)
   Genes: unknown gene

57. Phosphatidylglycerol synthase (n-C14:1), EC 2.7.8.5
   Glycerol-3-phosphate + CDP-1,2-ditetradec-7-enoylglycerol <-> CMP + Phosphatidylglycerophosphate ditetradec-7-enoyl  (cytosol_0)
   Genes: Paraburkholderia_fungorum_MAG_01__testmultiplegenomes.RAST.CDS.465

58. phosphatidylglycerol phosphate phosphatase (n-C14:1), EC 3.1.3.27
   H2O + Phosphatidylglycerophosphate ditetradec-7-enoyl -> Phosphate + H+ + Phosphatidylglycerol ditetradec-7-enoyl  (cytosol_0)
   Genes: Paraburkholderia_fungorum_MAG_01__testmultiplegenomes.RAST.CDS.2043

59. Lysophospholipase L2 (2-acylglycerophosphotidate, n-C14:0), EC 3.1.1.5
   H2O + 2-tetradecanoyl-sn-glycerol 3-phosphate <-> 2 H+ + Glycerol-3-phosphate + Myristic acid  (cytosol_0)
   Genes: Paraburkholderia_fungorum_MAG_01__testmultiplegenomes.RAST.CDS.1221

60. Glycerophosphodiester phosphodiesterase (Glycerophosphoserine), EC 3.1.4.46
   H2O + Glycerophosphoserine <-> L-Serine + H+ + Glycerol-3-phosphate  (cytosol_0)
   Genes: Paraburkholderia_fungorum_MAG_01__testmultiplegenomes.RAST.CDS.2399

61. Phosphatidylserine syntase (n-C18:0), EC 2.7.8.8
   CDP-1,2-dioctadecanoylglycerol + L-Serine -> CMP + phosphatidylserine dioctadecanoyl + 2 H+  (cytosol_0)
   Genes: unknown gene

62. Phosphatidylserine decarboxylase (n-C18:0), EC 4.1.1.65
   2 H+ + phosphatidylserine dioctadecanoyl -> CO2 + phosphatidylethanolamine dioctadecanoyl  (cytosol_0)
   Genes: unknown gene

63. anteisoheptadecanoyl-CDPdiacylglycerol:sn-glycerol-3-phosphate 3-phosphatidyltransferase, EC 2.7.8.5
   Glycerol-3-phosphate + CDP-1,2-dianteisoheptadecanoylglycerol <-> CMP + Dianteisoheptadecanoylphosphatidylglycerophosphate  (cytosol_0)
   Genes: Paraburkholderia_fungorum_MAG_01__testmultiplegenomes.RAST.CDS.465

64. anteisoheptadecanoyl-Phosphatidylglycerophosphate phosphohydrolase, EC 3.1.3.27
   H2O + Dianteisoheptadecanoylphosphatidylglycerophosphate -> Phosphate + H+ + Dianteisoheptadecanoylphosphatidylglycerol  (cytosol_0)
   Genes: Paraburkholderia_fungorum_MAG_01__testmultiplegenomes.RAST.CDS.2043

65. Phosphatidylglycerol synthase (n-C14:0), EC 2.7.8.5
   Glycerol-3-phosphate + CDP-1,2-ditetradecanoylglycerol <-> CMP + Phosphatidylglycerophosphate ditetradecanoyl  (cytosol_0)
   Genes: Paraburkholderia_fungorum_MAG_01__testmultiplegenomes.RAST.CDS.465

66. phosphatidylglycerol phosphate phosphatase (n-C14:0), EC 3.1.3.27
   H2O + Phosphatidylglycerophosphate ditetradecanoyl -> Phosphate + H+ + Phosphatidylglycerol ditetradecanoyl  (cytosol_0)
   Genes: Paraburkholderia_fungorum_MAG_01__testmultiplegenomes.RAST.CDS.2043

67. isoheptadecanoyl-CDPdiacylglycerol:sn-glycerol-3-phosphate 3-phosphatidyltransferase, EC 2.7.8.5
   Glycerol-3-phosphate + CDP-1,2-diisoheptadecanoylglycerol <-> CMP + Diisoheptadecanoylphosphatidylglycerophosphate  (cytosol_0)
   Genes: Paraburkholderia_fungorum_MAG_01__testmultiplegenomes.RAST.CDS.465

68. isoheptadecanoyl-Phosphatidylglycerophosphate phosphohydrolase, EC 3.1.3.27
   H2O + Diisoheptadecanoylphosphatidylglycerophosphate -> Phosphate + H+ + Diisoheptadecanoylphosphatidylglycerol  (cytosol_0)
   Genes: Paraburkholderia_fungorum_MAG_01__testmultiplegenomes.RAST.CDS.2043

69. Lysophospholipase L1 (2-acylglycerophosphotidate, n-C16:1) (periplasm), EC 3.1.1.5
   H2O + 1-hexadec-9-enoyl-sn-glycerol 3-phosphate <-> 2 H+ + Glycerol-3-phosphate + hexadecenoate  (cytosol_0)
   Genes: Paraburkholderia_fungorum_MAG_01__testmultiplegenomes.RAST.CDS.1221

70. isotetradecanoyl-CDPdiacylglycerol:sn-glycerol-3-phosphate 3-phosphatidyltransferase, EC 2.7.8.5
   Glycerol-3-phosphate + CDP-1,2-diisotetradecanoylglycerol <-> CMP + Diisotetradecanoylphosphatidylglycerophosphate  (cytosol_0)
   Genes: Paraburkholderia_fungorum_MAG_01__testmultiplegenomes.RAST.CDS.465

71. isotetradecanoyl-Phosphatidylglycerophosphate phosphohydrolase, EC 3.1.3.27
   H2O + Diisotetradecanoylphosphatidylglycerophosphate -> Phosphate + H+ + Diisotetradecanoylphosphatidylglycerol  (cytosol_0)
   Genes: Paraburkholderia_fungorum_MAG_01__testmultiplegenomes.RAST.CDS.2043

72. Lysophospholipase L1 (2-acylglycerophosphotidate, n-C14:0) (periplasm), EC 3.1.1.5
   H2O + 1-tetradecanoyl-sn-glycerol 3-phosphate <-> H+ + Glycerol-3-phosphate + Myristic acid  (cytosol_0)
   Genes: Paraburkholderia_fungorum_MAG_01__testmultiplegenomes.RAST.CDS.1221

73. Phosphatidylglycerol synthase (n-C12:0), EC 2.7.8.5
   Glycerol-3-phosphate + CDP-1,2-didodecanoylglycerol <-> CMP + Phosphatidylglycerophosphate didodecanoyl  (cytosol_0)
   Genes: Paraburkholderia_fungorum_MAG_01__testmultiplegenomes.RAST.CDS.465

74. phosphatidylglycerol phosphate phosphatase (n-C14:0), EC 3.1.3.27
   H2O + Phosphatidylglycerophosphate didodecanoyl -> Phosphate + H+ + Phosphatidylglycerol didodecanoyl  (cytosol_0)
   Genes: Paraburkholderia_fungorum_MAG_01__testmultiplegenomes.RAST.CDS.2043

75. Phosphatidylglycerol synthase (n-C16:1), EC 2.7.8.5
   Glycerol-3-phosphate + CDP-1,2-dihexadec-9-enoylglycerol <-> CMP + Phosphatidylglycerophosphate dihexadec-9-enoyl  (cytosol_0)
   Genes: Paraburkholderia_fungorum_MAG_01__testmultiplegenomes.RAST.CDS.465

76. phosphatidylglycerol phosphate phosphatase (n-C16:1), EC 3.1.3.27
   H2O + Phosphatidylglycerophosphate dihexadec-9-enoyl -> Phosphate + H+ + Phosphatidylglycerol dihexadec-9-enoyl  (cytosol_0)
   Genes: Paraburkholderia_fungorum_MAG_01__testmultiplegenomes.RAST.CDS.2043

77. Lysophospholipase L2 (2-acylglycerophosphoethanolamine, n-C14:0), EC 3.1.1.5
   H2O + 2-Acyl-sn-glycero-3-phosphoethanolamine tetradecanoyl <-> H+ + Glycerophosphoethanolamine + Myristic acid  (cytosol_0)
   Genes: Paraburkholderia_fungorum_MAG_01__testmultiplegenomes.RAST.CDS.1221

78. Lysophospholipase L1 (2-acylglycerophosphoethanolamine, n-C16:1) (periplasm), EC 3.1.1.5
   H2O + 1-Acyl-sn-glycero-3-phosphoethanolamine hexadec-9-enoyl <-> H+ + Glycerophosphoethanolamine + hexadecenoate  (cytosol_0)
   Genes: Paraburkholderia_fungorum_MAG_01__testmultiplegenomes.RAST.CDS.1221

79. Lysophospholipase L2 (2-acylglycerophosphoethanolamine, n-C12:0), EC 3.1.1.5
   H2O + 2-Acyl-sn-glycero-3-phosphoethanolamine dodecanoyl <-> H+ + Glycerophosphoethanolamine + ddca  (cytosol_0)
   Genes: Paraburkholderia_fungorum_MAG_01__testmultiplegenomes.RAST.CDS.1221

80. Lysophospholipase L2 (2-acylglycerophosphoethanolamine, n-C18:1), EC 3.1.1.5
   H2O + 2-Acyl-sn-glycero-3-phosphoethanolamine octadec-11-enoyl <-> H+ + Glycerophosphoethanolamine + octadecenoate  (cytosol_0)
   Genes: Paraburkholderia_fungorum_MAG_01__testmultiplegenomes.RAST.CDS.1221

81. Lysophospholipase L2 (2-acylglycerophosphoethanolamine, n-C18:0), EC 3.1.1.5
   H2O + 2-Acyl-sn-glycero-3-phosphoethanolamine (n-C18:0) <-> H+ + Glycerophosphoethanolamine + ocdca  (cytosol_0)
   Genes: Paraburkholderia_fungorum_MAG_01__testmultiplegenomes.RAST.CDS.1221

82. Lysophospholipase L1 (2-acylglycerophosphoethanolamine, n-C14:0) (periplasm), EC 3.1.1.5
   H2O + 1-Acyl-sn-glycero-3-phosphoethanolamine tetradecanoyl <-> H+ + Glycerophosphoethanolamine + Myristic acid  (cytosol_0)
   Genes: Paraburkholderia_fungorum_MAG_01__testmultiplegenomes.RAST.CDS.1221

83. Lysophospholipase L1 (2-acylglycerophosphoethanolamine, n-C12:0) (periplasm), EC 3.1.1.5
   H2O + 1-Acyl-sn-glycero-3-phosphoethanolamine dodecanoyl <-> H+ + Glycerophosphoethanolamine + ddca  (cytosol_0)
   Genes: Paraburkholderia_fungorum_MAG_01__testmultiplegenomes.RAST.CDS.1221

84. Lysophospholipase L1 (2-acylglycerophosphoethanolamine, n-C16:0) (periplasm), EC 3.1.1.5
   H2O + 1-Acyl-sn-glycero-3-phosphoethanolamine hexadecanoyl <-> H+ + Palmitate + Glycerophosphoethanolamine  (cytosol_0)
   Genes: Paraburkholderia_fungorum_MAG_01__testmultiplegenomes.RAST.CDS.1221

85. Lysophospholipase L1 (2-acylglycerophosphoglycerol, n-C16:0) (periplasm), EC 3.1.1.5
   H2O + 1-Acyl-sn-glycero-3-phosphoglycerol hexadecanoyl <-> H+ + Palmitate + Glycerophosphoglycerol  (cytosol_0)
   Genes: Paraburkholderia_fungorum_MAG_01__testmultiplegenomes.RAST.CDS.1221

86. Lysophospholipase L2 (2-acylglycerophosphoglycerol, n-C16:0), EC 3.1.1.5
   H2O + 2-Acyl-sn-glycero-3-phosphoglycerol hexadecanoyl <-> H+ + Palmitate + Glycerophosphoglycerol  (cytosol_0)
   Genes: Paraburkholderia_fungorum_MAG_01__testmultiplegenomes.RAST.CDS.1221

87. Glycerophosphodiester phosphodiesterase (Glycerophosphoglycerol), EC 3.1.4.46
   H2O + Glycerophosphoglycerol -> H+ + Glycerol-3-phosphate + Glycerol  (cytosol_0)
   Genes: Paraburkholderia_fungorum_MAG_01__testmultiplegenomes.RAST.CDS.2399

88. Lysophospholipase L1 (2-acylglycerophosphoglycerol, n-C16:1) (periplasm), EC 3.1.1.5
   H2O + 1-Acyl-sn-glycero-3-phosphoglycerol hexadec-9-enoyl <-> H+ + Glycerophosphoglycerol + hexadecenoate  (cytosol_0)
   Genes: Paraburkholderia_fungorum_MAG_01__testmultiplegenomes.RAST.CDS.1221

89. Lysophospholipase L2 (2-acylglycerophosphoglycerol, n-C12:0), EC 3.1.1.5
   H2O + 2-Acyl-sn-glycero-3-phosphoglycerol dodecanoyl <-> H+ + ddca + Glycerophosphoglycerol  (cytosol_0)
   Genes: Paraburkholderia_fungorum_MAG_01__testmultiplegenomes.RAST.CDS.1221

90. Lysophospholipase L1 (2-acylglycerophosphoglycerol, n-C12:0) (periplasm), EC 3.1.1.5
   H2O + 1-Acyl-sn-glycero-3-phosphoglycerol dodecanoyl <-> H+ + ddca + Glycerophosphoglycerol  (cytosol_0)
   Genes: Paraburkholderia_fungorum_MAG_01__testmultiplegenomes.RAST.CDS.1221

91. Lysophospholipase L1 (2-acylglycerophosphoglycerol, n-C18:0) (periplasm), EC 3.1.1.5
   H2O + 1-Acyl-sn-glycero-3-phosphoglycerol octadecanoyl <-> H+ + ocdca + Glycerophosphoglycerol  (cytosol_0)
   Genes: Paraburkholderia_fungorum_MAG_01__testmultiplegenomes.RAST.CDS.1221

92. 2-acyl-glycerophospho-ethanolamine acyltransferase (n-C18:0), EC 2.3.1.40
   ATP + ocdca + 2-Acyl-sn-glycero-3-phosphoethanolamine (n-C18:0) -> PPi + AMP + H+ + phosphatidylethanolamine dioctadecanoyl  (cytosol_0)
   Genes: Paraburkholderia_fungorum_MAG_01__testmultiplegenomes.RAST.CDS.158

93. 2-acyl-glycerophospho-glycerol acyltransferase (n-C18:0), EC 2.3.1.40
   ATP + ocdca + 2-Acyl-sn-glycero-3-phosphoglycerol octadecanoyl -> PPi + AMP + H+ + Phosphatidylglycerol dioctadecanoyl  (cytosol_0)
   Genes: Paraburkholderia_fungorum_MAG_01__testmultiplegenomes.RAST.CDS.158

94. Lysophospholipase L2 (2-acylglycerophosphoglycerol, n-C18:0), EC 3.1.1.5
   H2O + 2-Acyl-sn-glycero-3-phosphoglycerol octadecanoyl <-> H+ + ocdca + Glycerophosphoglycerol  (cytosol_0)
   Genes: Paraburkholderia_fungorum_MAG_01__testmultiplegenomes.RAST.CDS.1221

95. Lysophospholipase L1 (2-acylglycerophosphoglycerol, n-C14:1) (periplasm), EC 3.1.1.5
   H2O + 1-Acyl-sn-glycero-3-phosphoglycerol tetradec-7-enoyl <-> H+ + Glycerophosphoglycerol + tetradecenoate  (cytosol_0)
   Genes: Paraburkholderia_fungorum_MAG_01__testmultiplegenomes.RAST.CDS.1221

96. Lysophospholipase L2 (2-acylglycerophosphoglycerol, n-C14:0), EC 3.1.1.5
   H2O + 2-Acyl-sn-glycero-3-phosphoglycerol tetradecanoyl <-> H+ + Glycerophosphoglycerol + Myristic acid  (cytosol_0)
   Genes: Paraburkholderia_fungorum_MAG_01__testmultiplegenomes.RAST.CDS.1221

97. Lysophospholipase L2 (2-acylglycerophosphoglycerol, n-C18:1), EC 3.1.1.5
   H2O + 2-Acyl-sn-glycero-3-phosphoglycerol octadec-11-enoyl <-> H+ + Glycerophosphoglycerol + octadecenoate  (cytosol_0)
   Genes: Paraburkholderia_fungorum_MAG_01__testmultiplegenomes.RAST.CDS.1221

98. Lysophospholipase L1 (2-acylglycerophosphoglycerol, n-C14:0) (periplasm), EC 3.1.1.5
   H2O + 1-Acyl-sn-glycero-3-phosphoglycerol tetradecanoyl <-> H+ + Glycerophosphoglycerol + Myristic acid  (cytosol_0)
   Genes: Paraburkholderia_fungorum_MAG_01__testmultiplegenomes.RAST.CDS.1221

99. Lysophospholipase L1 (2-acylglycerophosphoglycerol, n-C18:1) (periplasm), EC 3.1.1.5
   H2O + 1-Acyl-sn-glycero-3-phosphoglycerol octadec-11-enoyl <-> H+ + Glycerophosphoglycerol + octadecenoate  (cytosol_0)
   Genes: Paraburkholderia_fungorum_MAG_01__testmultiplegenomes.RAST.CDS.1221

100. Lysophospholipase L2 (2-acylglycerophosphoglycerol, n-C16:1), EC 3.1.1.5
   H2O + 2-Acyl-sn-glycero-3-phosphoglycerol hexadec-9-enoyl <-> H+ + Glycerophosphoglycerol + hexadecenoate  (cytosol_0)
   Genes: Paraburkholderia_fungorum_MAG_01__testmultiplegenomes.RAST.CDS.1221

101. 2-acyl-glycerophospho-glycerol acyltransferase (n-C16:1), EC 2.3.1.40
   ATP + hexadecenoate + 2-Acyl-sn-glycero-3-phosphoglycerol hexadec-9-enoyl -> PPi + AMP + H+ + Phosphatidylglycerol dihexadec-9-enoyl  (cytosol_0)
   Genes: Paraburkholderia_fungorum_MAG_01__testmultiplegenomes.RAST.CDS.158

102. fatty-acid--CoA ligase (hexadecenoate), peroxisomal
   ATP + CoA + hexadecenoate -> PPi + AMP + Hexadecenoyl-CoA  (cytosol_0)
   Genes: Paraburkholderia_fungorum_MAG_01__testmultiplegenomes.RAST.CDS.1337 or Paraburkholderia_fungorum_MAG_01__testmultiplegenomes.RAST.CDS.1070 or Paraburkholderia_fungorum_MAG_01__testmultiplegenomes.RAST.CDS.593 or Paraburkholderia_fungorum_MAG_01__testmultiplegenomes.RAST.CDS.1544

103. Lysophospholipase L2 (2-acylglycerophosphoethanolamine, n-C16:1), EC 3.1.1.5
   H2O + 2-Acyl-sn-glycero-3-phosphoethanolamine hexadec-9-enoyl <-> H+ + Glycerophosphoethanolamine + hexadecenoate  (cytosol_0)
   Genes: Paraburkholderia_fungorum_MAG_01__testmultiplegenomes.RAST.CDS.1221

104. Lysophospholipase L1 (2-acylglycerophosphoethanolamine, n-C14:1) (periplasm), EC 3.1.1.5
   H2O + 1-Acyl-sn-glycero-3-phosphoethanolamine tetradec-7-enoyl <-> H+ + Glycerophosphoethanolamine + tetradecenoate  (cytosol_0)
   Genes: Paraburkholderia_fungorum_MAG_01__testmultiplegenomes.RAST.CDS.1221

105. 2-acyl-glycerophospho-ethanolamine acyltransferase (n-C14:1), EC 2.3.1.40
   ATP + tetradecenoate + 2-Acyl-sn-glycero-3-phosphoethanolamine tetradec-7-enoyl -> PPi + AMP + H+ + phosphatidylethanolamine ditetradec-7-enoyl  (cytosol_0)
   Genes: Paraburkholderia_fungorum_MAG_01__testmultiplegenomes.RAST.CDS.158

106. 2-acyl-glycerophospho-glycerol acyltransferase (n-C18:1), EC 2.3.1.40
   ATP + octadecenoate + 2-Acyl-sn-glycero-3-phosphoglycerol octadec-11-enoyl -> PPi + AMP + H+ + Phosphatidylglycerol dioctadec-11-enoyl  (cytosol_0)
   Genes: Paraburkholderia_fungorum_MAG_01__testmultiplegenomes.RAST.CDS.158

107. 2-acyl-glycerophospho-ethanolamine acyltransferase (n-C18:1), EC 2.3.1.40
   ATP + octadecenoate + 2-Acyl-sn-glycero-3-phosphoethanolamine octadec-11-enoyl -> PPi + AMP + H+ + phosphatidylethanolamine dioctadec-11-enoyl  (cytosol_0)
   Genes: Paraburkholderia_fungorum_MAG_01__testmultiplegenomes.RAST.CDS.158

108. fatty-acid--CoA ligase (octadecenoate)
   ATP + CoA + octadecenoate -> PPi + AMP + Octadecenoyl-CoA  (cytosol_0)
   Genes: Paraburkholderia_fungorum_MAG_01__testmultiplegenomes.RAST.CDS.1337 or Paraburkholderia_fungorum_MAG_01__testmultiplegenomes.RAST.CDS.1070 or Paraburkholderia_fungorum_MAG_01__testmultiplegenomes.RAST.CDS.1544 or Paraburkholderia_fungorum_MAG_01__testmultiplegenomes.RAST.CDS.593

109. DNA replication
   -> DNA replication  (cytosol_0)
   Genes: (Paraburkholderia_fungorum_MAG_01__testmultiplegenomes.RAST.CDS.449 or Paraburkholderia_fungorum_MAG_01__testmultiplegenomes.RAST.CDS.1134) or (Paraburkholderia_fungorum_MAG_01__testmultiplegenomes.RAST.CDS.1041 and Paraburkholderia_fungorum_MAG_01__testmultiplegenomes.RAST.CDS.2273 and Paraburkholderia_fungorum_MAG_01__testmultiplegenomes.RAST.CDS.1199 and Paraburkholderia_fungorum_MAG_01__testmultiplegenomes.RAST.CDS.716 and Paraburkholderia_fungorum_MAG_01__testmultiplegenomes.RAST.CDS.1342 and Paraburkholderia_fungorum_MAG_01__testmultiplegenomes.RAST.CDS.2064 and Paraburkholderia_fungorum_MAG_01__testmultiplegenomes.RAST.CDS.2301 and Paraburkholderia_fungorum_MAG_01__testmultiplegenomes.RAST.CDS.1043 and Paraburkholderia_fungorum_MAG_01__testmultiplegenomes.RAST.CDS.1042) or Paraburkholderia_fungorum_MAG_01__testmultiplegenomes.RAST.CDS.688 or Paraburkholderia_fungorum_MAG_01__testmultiplegenomes.RAST.CDS.1871